A KEGG organism pathway
Organism: Xanthomonas perforans (Prokaryotes > Bacteria > other Gammaproteobacteria > Xanthomonas)
Genes are placed on KEGG's reference pathway by orthology. The organism may not use every step.

[Reaction sequence 1]
1) L-Glutamate => N-Acetyl-L-glutamate. Acetyl-CoA + L-Glutamate <=> CoA + N-Acetyl-L-glutamate (R00259, EC 2.3.1.1). Catalysed by bifunctional N-acetylglutamate synthase/kinase: BJD13_04660.
2) N-Acetyl-L-glutamate => N-Acetyl-L-glutamate 5-phosphate. ATP + N-Acetyl-L-glutamate <=> ADP + N-Acetyl-L-glutamate 5-phosphate (R02649, EC 2.7.2.8). Catalysed by bifunctional N-acetylglutamate synthase/kinase: BJD13_04660.
3) N-Acetyl-L-glutamate 5-phosphate => N-Acetyl-L-glutamate 5-semialdehyde. N-Acetyl-L-glutamate 5-semialdehyde + Orthophosphate + NADP+ <=> N-Acetyl-L-glutamate 5-phosphate + NADPH + H+ (R03443, EC 1.2.1.38). Catalysed by N-acetyl-gamma-glutamyl-phosphate reductase: BJD13_04670.
4) N-Acetyl-L-glutamate 5-semialdehyde => N-Acetylornithine. N-Acetylornithine + 2-Oxoglutarate <=> N-Acetyl-L-glutamate 5-semialdehyde + L-Glutamate (R02283, EC 2.6.1.11). Catalysed by acetylornithine/N-succinyldiaminopimelate aminotransferase: BJD13_22010.
5) N-Acetylornithine + Carbamoyl phosphate => N-Acetyl-L-citrulline. Carbamoyl phosphate + N-Acetylornithine <=> Orthophosphate + N-Acetyl-L-citrulline (R07245, EC 2.1.3.9). Catalysed by N-acetylornithine carbamoyltransferase: BJD13_04640.
6) N-Acetyl-L-citrulline => L-Citrulline. N-Acetyl-L-citrulline + H2O <=> Acetate + L-Citrulline (R09107, EC 3.5.1.16). Catalysed by acetylornithine deacetylase: BJD13_04655.
7) L-Citrulline + L-Aspartate => N-(L-Arginino)succinate. ATP + L-Citrulline + L-Aspartate <=> AMP + Diphosphate + N-(L-Arginino)succinate (R01954, EC 6.3.4.5). Catalysed by argininosuccinate synthase: BJD13_04645.
8) N-(L-Arginino)succinate => L-Arginine + Fumarate. N-(L-Arginino)succinate <=> Fumarate + L-Arginine (R01086, EC 4.3.2.1). Catalysed by argininosuccinate lyase: BJD13_04675.

[Reaction sequence 2 (genes listed for only part of it)]
1) Ammonia => L-Glutamine. ATP + L-Glutamate + Ammonia <=> ADP + Orthophosphate + L-Glutamine (R00253, EC 6.3.1.2). Catalysed by glutamine synthetase: BJD13_04115, BJD13_04125, BJD13_16035.
2) L-Glutamine => Carbamoyl phosphate. 2 ATP + L-Glutamine + HCO3- + H2O <=> 2 ADP + Orthophosphate + L-Glutamate + Carbamoyl phosphate (R00575, EC 6.3.5.5). Catalysed by carbamoyl-phosphate synthase large subunit: BJD13_07030; carbamoyl-phosphate synthase small subunit: BJD13_07040.
3) Carbamoyl phosphate => L-Citrulline. Reaction R01398. No gene is listed for this step.
4) L-Citrulline => N-(L-Arginino)succinate. Reaction R01954 (BJD13_04645), as in step 7 of reaction sequence 1.
5) N-(L-Arginino)succinate => L-Arginine. Reaction R01086 (BJD13_04675), as in step 8 of reaction sequence 1.
6) L-Arginine => CO2 + Ammonia. Reaction R13308. No gene is listed for this step.

[Further reactions]
* N-Acetylornithine => L-Ornithine. N-Acetylornithine + H2O <=> Acetate + L-Ornithine (R00669, EC 3.5.1.16). Catalysed by acetylornithine deacetylase: BJD13_04655.
* L-Arginine => L-Ornithine + Urea. L-Arginine + H2O <=> L-Ornithine + Urea (R00551, EC 3.5.3.1). Catalysed by arginase: BJD13_19020.
* L-Glutamate <=> Ammonia. L-Glutamate + NAD+ + H2O <=> 2-Oxoglutarate + Ammonia + NADH + H+ (R00243, EC 1.4.1.2). Catalysed by glutamate dehydrogenase: BJD13_04035.
* L-Glutamine => Ammonia. L-Glutamine + H2O <=> L-Glutamate + Ammonia (R00256, EC 6.3.5.5). Catalysed by carbamoyl-phosphate synthase large subunit: BJD13_07030; carbamoyl-phosphate synthase small subunit: BJD13_07040.
* 2-Oxoglutarate => L-Glutamate. L-Alanine + 2-Oxoglutarate <=> Pyruvate + L-Glutamate (R00258, EC 2.6.1.2). Catalysed by alanine-synthesizing transaminase: BJD13_21665.

Name of this pathway: Arginine biosynthesis - Xanthomonas perforans
KEGG pathway xpe00220
Class: Metabolism > Amino acid metabolism

[Modules complete in this genome]
* Ornithine biosynthesis, glutamate => ornithine (M00028)
* Arginine biosynthesis, glutamate => acetylcitrulline => arginine (M00845)
